Vibrio sp. D3
=============

Carbohydrate-active enzymes of this genome, by CAZy family (locus or protein name [GenBank protein]).
Taxonomy ID: 3374281
Lineage: cellular organisms; Bacteria; Pseudomonadati; Pseudomonadota; Gammaproteobacteria; Vibrionales; Vibrionaceae; Vibrio; unclassified Vibrio
Glycoside Hydrolases (GH) in 42 proteins; GlycosylTransferases (GT) in 36 proteins; Carbohydrate Esterases (CE) in 3 proteins; Auxiliary Activitys (AA) in 2 proteins; Carbohydrate-Binding Modules (CBM) in 19 proteins

GH1
  ACHFJ9_04305 [XJJ23985.1]
GH2
  ACHFJ9_03520 [XJJ25363.1]
  ACHFJ9_19425 (EbgA) [XJJ26251.1]
GH3
  ACHFJ9_10635 (NagZ) [XJJ27363.1]
GH4
  ACHFJ9_20695 [XJJ26465.1]
GH5
  ACHFJ9_19390 [XJJ26244.1]
GH9
  ACHFJ9_19830 [XJJ26326.1]
GH13
  ACHFJ9_05820 [XJJ24270.1]
  ACHFJ9_11565 (TreC) [XJJ27531.1]
  ACHFJ9_05685 [XJJ24244.1]
  ACHFJ9_08085 [XJJ26888.1]
  ACHFJ9_07180 [XJJ24529.1]
  ACHFJ9_00635 (AmyS) [XJJ24812.1]
  ACHFJ9_05585 [XJJ24225.1]
GH18
  ACHFJ9_02710 [XJJ25207.1]
GH18+CBM5
  ACHFJ9_04890 [XJJ24091.1]
GH19+CBM5
  ACHFJ9_11020 [XJJ27429.1]
GH20
  ACHFJ9_11880 [XJJ27573.1]
  ACHFJ9_19840 [XJJ26328.1]
GH23
  ACHFJ9_03935 [XJJ25440.1]
  ACHFJ9_10690 [XJJ28267.1]
  ACHFJ9_10665 (SltY) [XJJ27369.1]
  ACHFJ9_20565 (MltC) [XJJ26459.1]
  ACHFJ9_11340 (MltF) [XJJ28273.1]
GH23+CBM50+CBM50+CBM50
  ACHFJ9_18880 [XJJ26146.1]
GH32
  ACHFJ9_03220 [XJJ25304.1]
GH36
  ACHFJ9_13765 [XJJ27925.1]
GH63
  ACHFJ9_04730 (YgjK) [XJJ24061.1]
GH73
  ACHFJ9_12010 (FlgJ) [XJJ28275.1]
GH77
  ACHFJ9_05670 (MalQ) [XJJ24241.1]
GH94
  ACHFJ9_19845 [XJJ26329.1]
GH102
  ACHFJ9_19270 (MltA) [XJJ26221.1]
GH103
  ACHFJ9_12430 [XJJ27677.1]
GHnc
  ACHFJ9_20080 [XJJ28330.1]
  ACHFJ9_12600 [XJJ27707.1]
  ACHFJ9_15470 [XJJ28247.1]
GT1
  ACHFJ9_09180 (PssD) [XJJ27086.1]
  ACHFJ9_09730 [XJJ27191.1]
  ACHFJ9_09185 (PssE) [XJJ27087.1]
GT2
  ACHFJ9_12545 [XJJ27697.1]
  ACHFJ9_09000 [XJJ27050.1]
  ACHFJ9_09130 [XJJ27076.1]
  ACHFJ9_09025 (fragment) [XJJ27055.1]
  ACHFJ9_05415 [XJJ24193.1]
  ACHFJ9_08995 [XJJ27049.1]
  ACHFJ9_09135 [XJJ27077.1]
  ACHFJ9_09095 [XJJ27069.1]
  ACHFJ9_15145 [XJJ28185.1]
  ACHFJ9_03315 [XJJ25322.1]
GT4
  ACHFJ9_15180 [XJJ28192.1]
  ACHFJ9_06910 [XJJ24476.1]
  ACHFJ9_06895 [XJJ24473.1]
  ACHFJ9_15185 [XJJ28193.1]
  ACHFJ9_15175 [XJJ28191.1]
  ACHFJ9_15150 [XJJ28186.1]
  ACHFJ9_09175 [XJJ27085.1]
GT5
  ACHFJ9_13185 (GlgA) [XJJ27814.1]
GT9
  ACHFJ9_09005 [XJJ27051.1]
  ACHFJ9_09040 (WaaF) [XJJ27058.1]
GT19
  ACHFJ9_18925 (LpxB) [XJJ26155.1]
GT25
  ACHFJ9_09030 [XJJ27056.1]
GT28
  ACHFJ9_10205 (MurG) [XJJ27281.1]
GT30
  ACHFJ9_09035 (WaaA) [XJJ27057.1]
GT35
  ACHFJ9_05665 [XJJ24240.1]
GT51
  ACHFJ9_21420 [XJJ26593.1]
  ACHFJ9_05680 (MtgA) [XJJ24243.1]
  ACHFJ9_19895 (MrcB) [XJJ26339.1]
GT119
  ACHFJ9_05065 (RodA) [XJJ24125.1]
  ACHFJ9_11615 (RodA) [XJJ27541.1]
  ACHFJ9_10200 (FtsW) [XJJ27280.1]
GT121
  ACHFJ9_15165 [XJJ28189.1]
GTnc
  ACHFJ9_15160 [XJJ28188.1]
CE4+CBM12+CBM12
  ACHFJ9_20715 [XJJ26468.1]
CE9
  ACHFJ9_12205 (NagA) [XJJ27634.1]
CE11
  ACHFJ9_10230 (LpxC) [XJJ27286.1]
AA10+CBM5
  ACHFJ9_04780 [XJJ24070.1]
AA10+CBM73
  ACHFJ9_05780 (GbpA) [XJJ24262.1]
CBM5
  ACHFJ9_15880 [XJJ25572.1]
CBM5+CBM73+GH18
  ACHFJ9_19120 [XJJ26192.1]
CBM5+GH18+CBM5
  ACHFJ9_01365 [XJJ24950.1]
CBM34+GH13
  ACHFJ9_17870 (MalZ) [XJJ25958.1]
CBM41+CBM48+GH13
  ACHFJ9_05595 (PulA) [XJJ24227.1]
CBM48+GH13
  ACHFJ9_05565 (GlgX) [XJJ24221.1]
  ACHFJ9_05675 (GlgB) [XJJ24242.1]
CBM50
  ACHFJ9_22910 [XJJ26833.1]
  ACHFJ9_20210 [XJJ26390.1]
CBM50+CBM50+CBM50
  ACHFJ9_21735 [XJJ26654.1]
CBM69
  ACHFJ9_05580 [XJJ24224.1]